Pathway: ATP-dependent chromatin remodeling - Leguminivora glycinivorella (soybean pod borer)
KEGG pathway lgly03082
Organism: Leguminivora glycinivorella (soybean pod borer) (Eukaryotes > Animals > Insects > Lepidoptera)
Derived from the reference map by orthology, which does not show that the pathway is active here.
Class: Genetic Information Processing > Chromosome

[Genes]
  Iswi (125228714): chromatin-remodeling complex ATPase chain Iswi [K11654; EC 5.6.2.-]
  Acf (125232595): bromodomain adjacent to zinc finger domain protein 1A [K11655]
  125238519: uncharacterized protein LOC125238519 [K26167]
  Chrac-16 (125225525): chromatin accessibility complex 16kD protein [K11656]
  Chrac-14 (125237212): DNA polymerase epsilon subunit 3 [K02326; EC 2.7.7.7]
  125226324: LOW QUALITY PROTEIN: remodeling and spacing factor 1-like [K11657]
  E(bx) (125227835): LOW QUALITY PROTEIN: nucleosome-remodeling factor subunit NURF301 [K11728]
  Caf1-55 (125230901): chromatin assembly factor 1 p55 subunit isoform X1 [K10752]
  125227458: uncharacterized protein LOC125227458 [K23406]
  125241326: chromatin complexes subunit BAP18-like isoform X1 [K23406]
  Nurf-38 (125224766): inorganic pyrophosphatase [K11726; EC 3.6.1.1]
  125240982: uncharacterized protein LOC125240982 isoform X1 [K25830]
  Mi-2 (125227842): LOW QUALITY PROTEIN: chromodomain-helicase-DNA-binding protein Mi-2 homolog [K11643; EC 5.6.2.-]
  HDAC1 (125231601): histone deacetylase HDAC1 [K06067; EC 3.5.1.98]
  MBD-like (125234083): methyl-CpG-binding domain protein 3 isoform X1 [K11590]
  MTA1-like (125232601): metastasis-associated protein MTA3 [K11660]
  simj (125235106): transcriptional repressor p66-alpha [K23194]
  brm (125240608): ATP-dependent helicase brm [K11647; EC 5.6.2.-]
  Snr1 (125236619): SWI/SNF-related matrix-associated actin-dependent regulator of chromatin subfamily B member 1-A isoform X1 [K11648]
  mor (125233661): SWI/SNF complex subunit SMARCC2 [K11649]
  Bap60 (125228024): brahma-associated protein of 60 kDa [K11650]
  125230035: actin, muscle-type A2-like [K05692]
  A2 (125230036): actin, muscle-type A2 [K05692]
  125233583: actin-5C [K05692]
  125233621: actin, cytoplasmic A3a [K05692]
  A1 (125242391): actin, muscle [K05692]
  Bap55 (125238738): actin-like protein 6B [K11652]
  BCL7-like (125228362): B-cell CLL/lymphoma 7 protein family member A [K25605]
  osa (125232804): LOW QUALITY PROTEIN: trithorax group protein osa [K11653]
  125226652: histone-lysine N-methyltransferase 2D-like [K13196]
  d4 (125237690): zinc finger protein ubi-d4 isoform X1 [K13196]
  Bap170 (125236110): LOW QUALITY PROTEIN: AT-rich interactive domain-containing protein 2 [K11765]
  polybromo (125238485): protein polybromo-1 [K11757]
  Brd7-9 (125225795): bromodomain-containing protein 7 isoform X1 [K11723]
  Ino80 (125228443): chromatin-remodeling ATPase INO80 isoform X1 [K11665; EC 5.6.2.-]
  125228043: INO80 complex subunit B [K11666]
  125233250: INO80 complex subunit C [K11667]
  125232309: INO80 complex subunit D-B-like [K11668]
  125230170: LOW QUALITY PROTEIN: uncharacterized protein LOC125230170 [K11669]
  125235585: LOW QUALITY PROTEIN: nuclear factor related to kappa-B-binding protein [K11671]
  Rcd5 (125225649): microspherule protein 1 [K11674]
  Uch-L5 (125235987): ubiquitin carboxyl-terminal hydrolase isozyme L5 [K05610; EC 3.4.19.12]
  pont (125226588): ruvB-like helicase 1 [K04499; EC 5.6.2.4]
  rept (125239401): ruvB-like 2 [K11338; EC 5.6.2.3]
  Arp5 (125231093): actin-related protein 5 [K11672]
  Arp8 (125237778): actin-related protein 8 [K11673]
  125233226: HMG1/2-like protein [K11680]
  dom (125227981): helicase domino [K11661; EC 5.6.2.-]
  DMAP1 (125228861): DNA methyltransferase 1-associated protein 1 [K11324]
  Gas41 (125228268): LOW QUALITY PROTEIN: YEATS domain-containing protein 4-like [K11341]
  YL-1 (125240769): vacuolar protein sorting-associated protein 72 homolog [K11664]
  His2Av (125236725): histone H2A.V [K11251]
  125238659: histone H2A-like [K11251]
  125238831: histone H2A-like [K11251]
  125239699: histone H2A [K11251]
  125239700: histone H2A [K11251]
  125239701: histone H2A [K11251]
  125239702: histone H2A [K11251]
  125239703: histone H2A [K11251]
  125239704: histone H2A [K11251]
  125239705: histone H2A [K11251]
  125239706: histone H2A [K11251]
  125239708: histone H2A [K11251]
  125239709: histone H2A [K11251]
  125239710: histone H2A [K11251]
  125239711: histone H2A [K11251]
  125239712: histone H2A [K11251]
  125239713: histone H2A [K11251]
  125239714: histone H2A-like [K11251]
  125239720: histone H2A [K11251]
  125239721: histone H2A [K11251]
  125239774: histone H2A [K11251]
  125239853: histone H2A [K11251]
  125239854: histone H2A [K11251]
  125239987: histone H2A [K11251]
  125239995: histone H2A [K11251]
  125239996: histone H2A [K11251]
  125240084: histone H2A-like [K11251]
  125240085: histone H2A-like [K11251]
  Arp6 (125238750): actin-related protein 6 [K11662]
  125231157: zinc finger HIT domain-containing protein 1 [K11663]
  125226848: LOW QUALITY PROTEIN: transcription-associated protein 1-like [K08874]
  MRG15 (125233769): mortality factor 4-like protein 1 isoform X1 [K11339]
  MrgBP (125237955): MRG/MORF4L-binding protein isoform X1 [K11343]
  125239362: bromodomain-containing protein 8-like isoform X1 [K11321]
  Ing3 (125231246): uncharacterized protein LOC125231246 isoform X1 [K11319]
  E(Pc) (125238902): uncharacterized protein LOC125238902 [K11322]
  Eaf6 (125226155): chromatin modification-related protein MEAF6 [K11344]
  Tip60 (125235651): histone acetyltransferase Tip60 isoform X1 [K11304; EC 2.3.1.48]
